Aminobenzoate degradation - Dyadobacter chenhuakuii
KEGG pathway dyc00627
Organism: Dyadobacter chenhuakuii (Prokaryotes > Bacteria > Bacteroidota > Dyadobacter)
Projected from a reference pathway through KEGG orthologs, so not all of it need apply to this organism.
Class: Metabolism > Xenobiotics biodegradation and metabolism

[Reactions]
* 4-Hydroxyphenylglyoxylate => 4-Hydroxybenzaldehyde. 4-Hydroxyphenylglyoxylate <=> 4-Hydroxybenzaldehyde + CO2 (R02672, EC 4.1.1.7). Catalysed by benzoylformate decarboxylase: NFI80_04665.
* alpha-Oxo-benzeneacetic acid => Benzaldehyde. alpha-Oxo-benzeneacetic acid <=> Benzaldehyde + CO2 (R01764, EC 4.1.1.7). Catalysed by benzoylformate decarboxylase: NFI80_04665.
* Benzamide => Benzoate. Benzamide + H2O <=> Benzoate + Ammonia (R05590, EC 3.5.1.4). Catalysed by amidase: NFI80_24590.
